A KEGG organism pathway
Organism: Micropterus salmoides (largemouth bass) (Eukaryotes > Animals > Fishes > other Teleostei)
Genes are placed on KEGG's reference pathway by orthology. The organism may not use every step.

## Reaction sequence 1
Step 1: Pantothenate => D-4'-Phosphopantothenate. ATP + Pantothenate <=> ADP + D-4'-Phosphopantothenate (R03018, EC 2.7.1.33). Catalysed by type II pantothenate kinase: pank2 (119909964), pank1a (119916878).
Step 2: D-4'-Phosphopantothenate => (R)-4'-Phosphopantothenoyl-L-cysteine. ATP + D-4'-Phosphopantothenate + L-Cysteine <=> AMP + Diphosphate + (R)-4'-Phosphopantothenoyl-L-cysteine (R04230, EC 6.3.2.51). Catalysed by phosphopantothenate---cysteine ligase (ATP): ppcs (119886795).
Step 3: (R)-4'-Phosphopantothenoyl-L-cysteine => Pantetheine 4'-phosphate. (R)-4'-Phosphopantothenoyl-L-cysteine <=> Pantetheine 4'-phosphate + CO2 (R03269, EC 4.1.1.36). Catalysed by phosphopantothenoylcysteine decarboxylase: ppcdc (119893184).
Step 4: Pantetheine 4'-phosphate <=> Dephospho-CoA. ATP + Pantetheine 4'-phosphate <=> Diphosphate + Dephospho-CoA (R03035, EC 2.7.7.3). Catalysed by phosphopantetheine adenylyltransferase / dephospho-CoA kinase: coasy (119915527).
Step 5: Dephospho-CoA => CoA. ATP + Dephospho-CoA <=> ADP + CoA (R00130, EC 2.7.1.24). Catalysed by dephospho-CoA kinase: dcakd (119915922); phosphopantetheine adenylyltransferase / dephospho-CoA kinase: coasy.

## Reaction sequence 2
Step 1: Uracil <=> 5,6-Dihydrouracil. 5,6-Dihydrouracil + NADP+ <=> Uracil + NADPH + H+ (R00978, EC 1.3.1.2). Catalysed by dihydropyrimidine dehydrogenase (NADP+): dpydb (119902592).
Step 2: 5,6-Dihydrouracil => 3-Ureidopropionate. 5,6-Dihydrouracil + H2O <=> 3-Ureidopropionate (R02269, EC 3.5.2.2). Catalysed by dihydropyrimidinase: dpys (119898047).
Step 3: 3-Ureidopropionate => beta-Alanine. 3-Ureidopropionate + H2O <=> beta-Alanine + CO2 + Ammonia (R00905, EC 3.5.1.6). Catalysed by beta-ureidopropionase: upb1 (119891745).
Step 4: New starting compound: Thymine => (R)-5,6-Dihydrothymine. (R)-5,6-Dihydrothymine + NADP+ <=> Thymine + NADPH + H+ (R01415, EC 1.3.1.2). Catalysed by dihydropyrimidine dehydrogenase (NADP+): dpydb.
Step 5: (R)-5,6-Dihydrothymine => (R)-3-Ureidoisobutyrate. (R)-5,6-Dihydrothymine + H2O <=> (R)-3-Ureidoisobutyrate (R03055, EC 3.5.2.2). Catalysed by dihydropyrimidinase: dpys.
Step 6: (R)-3-Ureidoisobutyrate => (R)-3-Amino-2-methylpropanoate. (R)-3-Ureidoisobutyrate + H2O <=> (R)-3-Amino-2-methylpropanoate + CO2 + Ammonia (R04666, EC 3.5.1.6). Catalysed by beta-ureidopropionase: upb1.

## Further reactions
L-Valine <=> 3-Methyl-2-oxobutanoic acid. L-Valine + 2-Oxoglutarate <=> 3-Methyl-2-oxobutanoic acid + L-Glutamate (R01214, EC 2.6.1.42). Catalysed by branched-chain amino acid aminotransferase: bcat2 (119894076), bcat1 (119918112).
L-Aspartate => beta-Alanine. L-Aspartate <=> beta-Alanine + CO2 (R00489, EC 4.1.1.11). Catalysed by sulfinoalanine decarboxylase / aspartate 1-decarboxylase: 119898107, 119898108, csad (119905149).
3-Aminopropanal => beta-Alanine. 3-Aminopropanal + NAD+ + H2O <=> beta-Alanine + NADH + H+ (R00904, EC 1.2.1.3). Catalysed by aldehyde dehydrogenase (NAD+): aldh16a1 (119882602), 119883021, 119883022, aldh3a2b (119895948), 119896906.
Pantetheine 4'-phosphate <=> Dephospho-CoA. Dephospho-CoA + H2O <=> Pantetheine 4'-phosphate + AMP (R03036, EC 3.6.1.9). Catalysed by ectonucleotide pyrophosphatase/phosphodiesterase family member 1/3: 119907940, 119908154, enpp1 (119908559).
CoA + Apo-[acyl-carrier protein] => Acyl-carrier protein + Adenosine 3',5'-bisphosphate. CoA + Apo-[acyl-carrier protein] <=> Adenosine 3',5'-bisphosphate + Acyl-carrier protein (R01625, EC 2.7.8.-). Catalysed by 4'-phosphopantetheinyl transferase: aasdhppt (119883235).
Pantetheine => Pantetheine 4'-phosphate. ATP + Pantetheine <=> ADP + Pantetheine 4'-phosphate (R02971, EC 2.7.1.33). Catalysed by type II pantothenate kinase: pank2, pank1a.
N-((R)-Pantothenoyl)-L-cysteine => (R)-4'-Phosphopantothenoyl-L-cysteine. ATP + N-((R)-Pantothenoyl)-L-cysteine <=> ADP + (R)-4'-Phosphopantothenoyl-L-cysteine (R04391, EC 2.7.1.33). Catalysed by type II pantothenate kinase: pank2, pank1a.

## Compounds on the reference map, across all species
CoA; Pyruvate; L-Aspartate; Adenosine 3',5'-bisphosphate; L-Cysteine; beta-Alanine; Uracil; 3-Methyl-2-oxobutanoic acid; L-Valine; Acyl-carrier protein; 5,6-Dihydrouracil; (R)-Pantoate; Spermine; Pantetheine; Pantothenate; Dephospho-CoA; 2-Dehydropantoate; (R)-4-Dehydropantoate; (R)-3,3-Dimethylmalate; Pantetheine 4'-phosphate; 3-Ureidopropionate; D-4'-Phosphopantothenate; Apo-[acyl-carrier protein]; N-((R)-Pantothenoyl)-L-cysteine; (R)-2,3-Dihydroxy-3-methylbutanoate; (R)-4'-Phosphopantothenoyl-L-cysteine; 3-Aminopropanal; Pantothenol; (S)-2-Acetolactate; (R)-4-Phosphopantoate

The pathway described above: Pantothenate and CoA biosynthesis - Micropterus salmoides (largemouth bass)
KEGG pathway msam00770
Class: Metabolism > Metabolism of cofactors and vitamins

## Modules complete in this genome
Pyrimidine degradation, uracil => beta-alanine, thymine => 3-aminoisobutanoate (M00046)
Coenzyme A biosynthesis, pantothenate => CoA (M00120)

## Related pathways
Glycolysis / Gluconeogenesis; Pyrimidine metabolism; Alanine, aspartate and glutamate metabolism; Cysteine and methionine metabolism; Arginine and proline metabolism; beta-Alanine metabolism; Propanoate metabolism
